MapMan bin: RNA processing > RNA modification > tRNA methylation > tRNA cytidine-methyltransferase (TRM140)
Species: Ceratophyllum demersum
Database: MapMan bin assignment (PLAZA 5.0)
Identifier: 16.5.7.13
Parent bin: RNA processing > RNA modification > tRNA methylation

Genes assigned to this bin (1):
- CDE02G3203
